# Citrate cycle (TCA cycle) - Streptomyces viridosporus
KEGG pathway svd00020
Organism: Streptomyces viridosporus (Prokaryotes > Bacteria > Actinomycetota > Streptomyces)
Derived from the reference map by orthology, which does not show that the pathway is active here.
Class: Metabolism > Carbohydrate metabolism

The citrate cycle (TCA cycle, Krebs cycle) is an important aerobic pathway for the final steps of the oxidation of carbohydrates and fatty acids. The cycle starts with acetyl-CoA, the activated form of acetate, derived from glycolysis and pyruvate oxidation for carbohydrates and from beta oxidation of fatty acids. The two-carbon acetyl group in acetyl-CoA is transferred to the four-carbon compound of oxaloacetate to form the six-carbon compound of citrate. In a series of reactions two carbons in citrate are oxidized to CO2 and the reaction pathway supplies NADH for use in the oxidative phosphorylation and other metabolic processes. The pathway also supplies important precursor metabolites including 2-oxoglutarate. At the end of the cycle the remaining four-carbon part is transformed back to oxaloacetate. According to the genome sequence data, many organisms seem to lack genes for the full cycle, but contain genes for specific segments.

Citrate cycle (TCA cycle, Krebs cycle) (module M00009, complete in this genome)
1) Acetyl-CoA + Oxaloacetate <=> Citrate. Citrate + CoA <=> Acetyl-CoA + H2O + Oxaloacetate (R00351, EC 2.3.3.1). Catalysed by citrate synthase: CP969_28020, CP969_28025, CP969_14845, CP969_17740.
2) Citrate <=> Isocitrate. Citrate <=> cis-Aconitate + H2O (R01325, EC 4.2.1.3). Catalysed by aconitate hydratase: acnA (CP969_28945). Then: Isocitrate <=> cis-Aconitate + H2O (R01900, EC 4.2.1.3). Catalysed by aconitate hydratase: acnA. Alternatively: Citrate <=> Isocitrate (R01324, EC 4.2.1.3). Catalysed by aconitate hydratase: acnA.
3) Isocitrate => 2-Oxoglutarate. Isocitrate + NADP+ <=> Oxalosuccinate + NADPH + H+ (R01899, EC 1.1.1.42). Catalysed by isocitrate dehydrogenase: CP969_32730. Then: Oxalosuccinate <=> 2-Oxoglutarate + CO2 (R00268, EC 1.1.1.42). Catalysed by isocitrate dehydrogenase: CP969_32730. Alternatively: Isocitrate + NADP+ <=> 2-Oxoglutarate + CO2 + NADPH + H+ (R00267, EC 1.1.1.42). Catalysed by isocitrate dehydrogenase: CP969_32730.
4) 2-Oxoglutarate + Enzyme N6-(lipoyl)lysine => [Dihydrolipoyllysine-residue succinyltransferase] S-succinyldihydrolipoyllysine. 2-Oxoglutarate + Thiamin diphosphate <=> 3-Carboxy-1-hydroxypropyl-ThPP + CO2 (R00621, EC 1.2.4.2). Catalysed by multifunctional 2-oxoglutarate metabolism enzyme: CP969_25760. Then: 3-Carboxy-1-hydroxypropyl-ThPP + Enzyme N6-(lipoyl)lysine <=> [Dihydrolipoyllysine-residue succinyltransferase] S-succinyldihydrolipoyllysine + Thiamin diphosphate (R03316, EC 1.2.4.2). Catalysed by multifunctional 2-oxoglutarate metabolism enzyme: CP969_25760. Alternatively: 2-Oxoglutarate + Enzyme N6-(lipoyl)lysine <=> [Dihydrolipoyllysine-residue succinyltransferase] S-succinyldihydrolipoyllysine + CO2 (R01700, EC 1.2.4.2). Catalysed by multifunctional 2-oxoglutarate metabolism enzyme: CP969_25760.
5) [Dihydrolipoyllysine-residue succinyltransferase] S-succinyldihydrolipoyllysine <=> Succinyl-CoA + Enzyme N6-(dihydrolipoyl)lysine. Succinyl-CoA + Enzyme N6-(dihydrolipoyl)lysine <=> CoA + [Dihydrolipoyllysine-residue succinyltransferase] S-succinyldihydrolipoyllysine (R02570, EC 2.3.1.61). Catalysed by multifunctional 2-oxoglutarate metabolism enzyme: CP969_25760.
6) Enzyme N6-(dihydrolipoyl)lysine <=> Enzyme N6-(lipoyl)lysine. Enzyme N6-(dihydrolipoyl)lysine + NAD+ <=> Enzyme N6-(lipoyl)lysine + NADH + H+ (R07618, EC 1.8.1.4). Catalysed by dihydrolipoyl dehydrogenase: lpdA (CP969_11995).
Alternative to steps 4-5: 2-Oxoglutarate <=> Succinyl-CoA. 2 Reduced ferredoxin + Succinyl-CoA + CO2 + 2 H+ <=> 2 Oxidized ferredoxin + 2-Oxoglutarate + CoA (R01197, EC 1.2.7.11, 1.2.7.3). Catalysed by 2-oxoglutarate/2-oxoacid ferredoxin oxidoreductase subunit alpha: CP969_22790; 2-oxoglutarate/2-oxoacid ferredoxin oxidoreductase subunit beta: CP969_22785.
7) Succinyl-CoA <=> Succinate. ATP + Succinate + CoA <=> ADP + Orthophosphate + Succinyl-CoA (R00405, EC 6.2.1.5). Catalysed by succinyl-CoA synthetase alpha subunit: sucD (CP969_23720), sucD (CP969_31540); succinyl-CoA synthetase beta subunit: CP969_23715, CP969_31535.
8) Succinate <=> Fumarate. Quinone + Succinate <=> Hydroquinone + Fumarate (R02164, EC 1.3.5.1). Catalysed by succinate dehydrogenase flavoprotein subunit: CP969_23945, CP969_24940; succinate dehydrogenase iron-sulfur subunit: CP969_23940, CP969_24935; succinate dehydrogenase cytochrome b subunit: sdhC (CP969_23955); succinate dehydrogenase membrane anchor subunit: CP969_23950.
9) Fumarate <=> (S)-Malate. (S)-Malate <=> Fumarate + H2O (R01082, EC 4.2.1.2). Catalysed by fumarate hydratase, class I: CP969_24775; fumarate hydratase, class II: CP969_24765.
10) (S)-Malate <=> Oxaloacetate. (S)-Malate + NAD+ <=> Oxaloacetate + NADH + H+ (R00342, EC 1.1.1.37). Catalysed by malate dehydrogenase: CP969_23785.

Pyruvate oxidation, pyruvate => acetyl-CoA (module M00307, complete in this genome)
1) Pyruvate + Thiamin diphosphate => 2-(alpha-Hydroxyethyl)thiamine diphosphate. Pyruvate + Thiamin diphosphate <=> 2-(alpha-Hydroxyethyl)thiamine diphosphate + CO2 (R00014, EC 1.2.4.1). Catalysed by pyruvate dehydrogenase E1 component: aceE (CP969_12010), aceE (CP969_12975).
2) 2-(alpha-Hydroxyethyl)thiamine diphosphate + Enzyme N6-(lipoyl)lysine <=> [Dihydrolipoyllysine-residue acetyltransferase] S-acetyldihydrolipoyllysine + Thiamin diphosphate (R03270, EC 1.2.4.1). Catalysed by pyruvate dehydrogenase E1 component: aceE.
3) [Dihydrolipoyllysine-residue acetyltransferase] S-acetyldihydrolipoyllysine <=> Acetyl-CoA + Enzyme N6-(dihydrolipoyl)lysine. Acetyl-CoA + Enzyme N6-(dihydrolipoyl)lysine <=> CoA + [Dihydrolipoyllysine-residue acetyltransferase] S-acetyldihydrolipoyllysine (R02569, EC 2.3.1.12). Catalysed by pyruvate dehydrogenase E2 component (dihydrolipoyllysine-residue acetyltransferase): sucB (CP969_12000).
Alternative to steps 1-3: Pyruvate => Acetyl-CoA. Pyruvate + CoA + NAD+ <=> Acetyl-CoA + CO2 + NADH + H+ (R00209, EC 1.2.1.104). Catalysed by pyruvate dehydrogenase E1 component: aceE; dihydrolipoyl dehydrogenase: lpdA; pyruvate dehydrogenase E2 component (dihydrolipoyllysine-residue acetyltransferase): sucB. Alternatively: 2 Reduced ferredoxin + Acetyl-CoA + CO2 + 2 H+ <=> 2 Oxidized ferredoxin + Pyruvate + CoA (R01196, EC 1.2.7.11). Catalysed by 2-oxoglutarate/2-oxoacid ferredoxin oxidoreductase subunit alpha: CP969_22790; 2-oxoglutarate/2-oxoacid ferredoxin oxidoreductase subunit beta: CP969_22785.
4) Enzyme N6-(dihydrolipoyl)lysine <=> Enzyme N6-(lipoyl)lysine. Reaction R07618 (lpdA), as in step 6 of module M00009.

Further reactions
Oxaloacetate => Phosphoenolpyruvate. GTP + Oxaloacetate <=> GDP + Phosphoenolpyruvate + CO2 (R00431, EC 4.1.1.32). Catalysed by phosphoenolpyruvate carboxykinase (GTP): CP969_24425.
Oxaloacetate => Phosphoenolpyruvate. ITP + Oxaloacetate <=> IDP + Phosphoenolpyruvate + CO2 (R00726, EC 4.1.1.32). Catalysed by phosphoenolpyruvate carboxykinase (GTP): CP969_24425.
Pyruvate => Oxaloacetate. ATP + Pyruvate + HCO3- <=> ADP + Orthophosphate + Oxaloacetate (R00344, EC 6.4.1.1). Catalysed by pyruvate carboxylase: CP969_04620.

Modules complete in this genome
Citrate cycle, first carbon oxidation, oxaloacetate => 2-oxoglutarate (M00010)
Citrate cycle, second carbon oxidation, 2-oxoglutarate => oxaloacetate (M00011)
Gluconeogenesis, oxaloacetate => fructose-6P (M00003)
Citrate cycle (TCA cycle, Krebs cycle) (M00009)
Pyruvate oxidation, pyruvate => acetyl-CoA (M00307)
